L-cysteine biosynthesis in Shewanella aestuarii

Class: Amino-acid biosynthesis. Proteins placed by automatic annotation (unreviewed entries).

Sub-pathway: L-cysteine from L-serine
Step 1 of 2: serine O-acetyltransferase (EC 2.3.1.30). Genes: cysE (HBH39_06965, A0A6G9QJL6)
  L-serine + acetyl-CoA = O-acetyl-L-serine + CoA [RHEA:24560]
Step 2 of 2: cysteine synthase (EC 2.5.1.47). Genes: cysK (HBH39_06785, A0A6G9QJI7)
  O-acetyl-L-serine + hydrogen sulfide = L-cysteine + acetate [RHEA:14829]
